Organism: Pseudomonas reidholzensis. Proteins placed by automatic annotation (unreviewed entries).

Sub-pathway: dUMP from dCTP (dUTP route)
Step 1 of 2: dCTP deaminase (EC 3.5.4.13). Genes: dcd (CCOS865_01374, A0A383RR52)
  dCTP + H2O + H(+) = dUTP + NH4(+) [RHEA:22680]
Step 2 of 2: dUTP diphosphatase (EC 3.6.1.23). Genes: dut (CCOS865_00234, A0A383RMP0)
  dUTP + H2O = dUMP + diphosphate + H(+) [RHEA:10248]

Pathway: dUMP biosynthesis (pyrimidine metabolism) in Pseudomonas reidholzensis.
